Protein modification > glycosylation > N-linked glycosylation > oligosaccharyl transferase (OST) complex > component OST2
Dioscorea dumetorum, MapMan bin assignment (PLAZA 5.0)

Identifier: 18.1.1.5.2
Parent bin: Protein modification > glycosylation > N-linked glycosylation > oligosaccharyl transferase (OST) complex

Genes assigned to this bin (1):
- DDU272G0210
